Organism: Petunia axillaris
Source: MapMan bin assignment (PLAZA 5.0)

Genes assigned to this bin (2):
- Peaxi162Scf00010g03311
- Peaxi162Scf01010g00217

MapMan bin: Nucleotide metabolism > pyrimidines > de novo biosynthesis > UMP synthase
Identifier: 6.2.1.5
Parent bin: Nucleotide metabolism > pyrimidines > de novo biosynthesis
